L-homocysteine biosynthesis in [Actinomadura] parvosata subsp. kistnae

Class: Amino-acid biosynthesis. Proteins placed by automatic annotation (unreviewed entries).

Sub-pathway: L-homocysteine from S-adenosyl-L-homocysteine
Step 1 of 1: adenosylhomocysteinase (EC 3.13.2.1). Genes: ahcY (BKM31_38680, A0A1V0A8T9), ahcY (BKM31_38675, A0A1V0AL82)
  S-adenosyl-L-homocysteine + H2O = L-homocysteine + adenosine [RHEA:21708]
